Organism: Sphaerobacter thermophilus DSM 20745, genome GCF_000024985.1 (Other_Bacteria); 8 of 12 orthologous groups of one pathway present.

- MetL1, Aspartate kinase (COG0527; EC 2.7.2.4): STHE_RS13390 (WP_012873126.1, 469 aa)
  L-aspartate + ATP = 4-phospho-L-aspartate + ADP
- Asd, Aspartate-semialdehyde dehydrogenase (COG0136; EC 1.2.1.11): STHE_RS07810 (WP_012872031.1, 351 aa)
  L-aspartate 4-semialdehyde + phosphate + NADP(+) = 4-phospho-L-aspartate + NADPH + H(+)
- DapA, 4-hydroxy-tetrahydrodipicolinate synthase (COG0329; EC 4.3.3.7): STHE_RS00425 (WP_012870575.1, 301 aa), STHE_RS02400 (WP_012870973.1, 300 aa), STHE_RS14035 (WP_012873251.1, 309 aa), STHE_RS17490 (WP_012873937.1, 302 aa)
  L-aspartate 4-semialdehyde + pyruvate = (2S,4S)-4-hydroxy-2,3,4,5-tetrahydrodipicolinate + H2O + H(+)
- AbgB, N-acetyldiaminopimelate deacetylase (COG1473; EC 3.5.1.47): STHE_RS00640 (WP_012870617.1, 403 aa), STHE_RS01310 (WP_012870753.1, 532 aa), STHE_RS04145 (WP_012871314.1, 404 aa), STHE_RS12660 (WP_012872984.1, 464 aa), STHE_RS12690 (WP_245534917.1, 395 aa), STHE_RS12990 (WP_041400336.1, 530 aa), STHE_RS13170 (WP_012873080.1, 418 aa)
  N-acetyl-(2S,6S)-2,6-diaminopimelate + H2O = (2S,6S)-2,6-diaminopimelate + acetate
- DapF, Diaminopimelate epimerase (COG0253; EC 5.1.1.7): STHE_RS14690 (WP_012873374.1, 274 aa)
  (2S,6S)-2,6-diaminopimelate = meso-2,6-diaminopimelate
- LysA, Diaminopimelate decarboxylase (COG0019; EC 4.1.1.20): STHE_RS03615 (WP_012871212.1, 441 aa), STHE_RS12725 (WP_012872997.1, 445 aa)
  meso-2,6-diaminopimelate + H(+) = L-lysine + CO2
- ARO8, 2-aminoadipate aminotransferase (COG1167; EC 2.6.1.39): STHE_RS01540 (WP_012870802.1, 402 aa), STHE_RS11190 (WP_012872692.1, 504 aa), STHE_RS16415 (WP_245534913.1, 376 aa)
  L-2-aminoadipate + 2-oxoglutarate = 2-oxoadipate + L-glutamate
- LysX, LysW-2-aminoadipate ligase (COG0189; EC 6.3.2.43): STHE_RS01050 (WP_012870700.1, 274 aa), STHE_RS01060 (WP_012870702.1, 298 aa), STHE_RS14750 (WP_012873383.1, 302 aa)
  [amino-group carrier protein]-C-terminal-L-glutamate + L-2-aminoadipate + ATP = [amino-group carrier protein]-C-terminal-N-(1,4-dicarboxybutan-1-yl)-L-glutamine + ADP + phosphate + H(+)
Not found in this genome: DapB (COG0289), DapD (COG2171), Lys2b (COG3320), Saccharopine reductase (COG1748)

Pathway or system: Lysine biosynthesis.
